Cellulose degradation in Umbelopsis isabellina

Class: Glycan metabolism. Proteins placed by automatic annotation (unreviewed entries).

Other members. Genes: INT43_004874 (A0A8H7PE87), INT43_004036 (A0A8H7UFZ3)
